MapMan bin: Protein biosynthesis > mRNA quality control > Exon Junction complex (EJC) > peripheral components
Species: Magnolia biondii
Database: MapMan bin assignment (PLAZA 5.0)
Identifier: 17.3.1.2
Parent bin: Protein biosynthesis > mRNA quality control > Exon Junction complex (EJC)
Child terms with annotated genes: Protein biosynthesis > mRNA quality control > Exon Junction complex (EJC) > peripheral components > component RNPS1 (1); Protein biosynthesis > mRNA quality control > Exon Junction complex (EJC) > peripheral components > component SRm160 (1); Protein biosynthesis > mRNA quality control > Exon Junction complex (EJC) > peripheral components > component PYM (2); Protein biosynthesis > mRNA quality control > Exon Junction complex (EJC) > peripheral components > component ACINUS (2); Protein biosynthesis > mRNA quality control > Exon Junction complex (EJC) > peripheral components > component PININ (1)

Protein biosynthesis > mRNA quality control > Exon Junction complex (EJC) > peripheral components > component RNPS1 (1):
MBI16_g40051_MAGBIO

Protein biosynthesis > mRNA quality control > Exon Junction complex (EJC) > peripheral components > component SRm160 (1):
MBI14_g11598_MAGBIO

Protein biosynthesis > mRNA quality control > Exon Junction complex (EJC) > peripheral components > component PYM (2):
MBI03_g11149_MAGBIO MBI03_g11127_MAGBIO

Protein biosynthesis > mRNA quality control > Exon Junction complex (EJC) > peripheral components > component ACINUS (2):
MBI02_g37835_MAGBIO, MBI19_g28106_MAGBIO

Protein biosynthesis > mRNA quality control > Exon Junction complex (EJC) > peripheral components > component PININ (1):
- MBI06_g01048_MAGBIO
